Organism: Lupinus albus
Source: MapMan bin assignment (PLAZA 5.0)

Subgroup 1 (7):
Lalb_Chr01g0012411, Lalb_Chr04g0262411, Lalb_Chr08g0234721, Lalb_Chr08g0244071, Lalb_Chr11g0063761, Lalb_Chr24g0395521, Lalb_Chr25g0279411

Subgroup 2 (3):
Lalb_Chr03g0038811, Lalb_Chr09g0324711, Lalb_Chr10g0097611

Subgroup 3 (3):
Lalb_Chr05g0212161, Lalb_Chr09g0321421, Lalb_Chr12g0204501

Subgroup 4 (2):
Lalb_Chr22g0351751, Lalb_Chr01g0013381

Subgroup 5 (3):
Lalb_Chr18g0059101 Lalb_Chr13g0298201 Lalb_Chr21g0310471

MapMan bin: Lipid metabolism > lipid degradation > phospholipase activities > phospholipase D activities
Identifier: 5.7.2.4
Parent bin: Lipid metabolism > lipid degradation > phospholipase activities
Child terms with annotated genes: Lipid metabolism > lipid degradation > phospholipase activities > phospholipase D activities > phospholipase D (PLD-alpha) (7); Lipid metabolism > lipid degradation > phospholipase activities > phospholipase D activities > phospholipase D (PLD-beta/gamma) (3); Lipid metabolism > lipid degradation > phospholipase activities > phospholipase D activities > phospholipase D (PLD-delta) (3); Lipid metabolism > lipid degradation > phospholipase activities > phospholipase D activities > phospholipase D (PLD-epsilon) (2); Lipid metabolism > lipid degradation > phospholipase activities > phospholipase D activities > phospholipase D (PLD-zeta) (3)
